RNA processing > organelle machinery > pre-mRNA splicing > mitochondrial RNA splicing > group-II intron splicing > RNA helicase (PMH)
Chenopodium quinoa, MapMan bin assignment (PLAZA 5.0)

Identifier: 16.11.4.2.1.4
Parent bin: RNA processing > organelle machinery > pre-mRNA splicing > mitochondrial RNA splicing > group-II intron splicing

Genes assigned to this bin (2):
- LOC110701983 (DEAD-box ATP-dependent RNA helicase 53-like)
- AUR62015155
